Purine biosynthesis in Bermanella marisrubri RED65

Genome GCF_012295615.1 (Gammaproteobacteria); 17 of 20 orthologous groups present.

- PurF, Glutamine phosphoribosylpyrophosphate amidotransferase (COG0034; EC 2.4.2.14): HF888_RS08885 (WP_007016963.1, 505 aa)
- PurD, Phosphoribosylamine-glycine ligase (COG0151; EC 6.3.4.13): HF888_RS02620 (WP_007018760.1, 430 aa)
- PurN, Folate-dependent phosphoribosylglycinamide formyltransferase (COG0299; EC 2.1.2.2): HF888_RS08625 (WP_007016909.1, 222 aa)
- PurT, Formate-dependent phosphoribosylglycinamide formyltransferase (COG0027; EC 2.1.2.-): HF888_RS06570 (WP_007017521.1, 401 aa), HF888_RS12460 (WP_007019165.1, 394 aa)
- PurU, Formyltetrahydrofolate hydrolase (COG0788; EC 3.5.1.10): HF888_RS03520 (WP_007018822.1, 283 aa)
- PurL1, Phosphoribosylformylglycinamidine (FGAM) synthase, synthetase domain (COG0046; EC 6.3.5.3): HF888_RS13160 (WP_007016775.1, 1295 aa)
- PurL2, Phosphoribosylformylglycinamidine (FGAM) synthase, glutamine amidotransferase domain (COG0047; EC 6.3.5.3): HF888_RS13160 (WP_007016775.1, 1295 aa)
- PurM, Phosphoribosylaminoimidazole (AIR) synthetase (COG0150; EC 6.3.3.1): HF888_RS08620 (WP_007016908.1, 351 aa)
- PurK, Phosphoribosylaminoimidazole carboxylase (NCAIR synthetase) (COG0026; EC 6.3.4.18): HF888_RS08295 (WP_007016807.1, 368 aa)
- PurE, Phosphoribosylcarboxyaminoimidazole (NCAIR) mutase (COG0041; EC 5.4.99.18): HF888_RS08290 (WP_040297513.1, 164 aa)
- PurC, Phosphoribosylaminoimidazole-succinocarboxamide (SAICAR) synthase (COG0152; EC 6.3.2.6): HF888_RS12530 (WP_007019151.1, 372 aa)
- PurB, Adenylosuccinate lyase (COG0015; EC 4.3.2.2): HF888_RS07830 (WP_007017773.1, 455 aa)
- PurH, Phosphoribosylaminoimidazolecarboxamide formyltransferase (AICAR transformylase) (COG0138; EC 2.1.2.3): HF888_RS02625 (WP_007018761.1, 533 aa), HF888_RS13460 (WP_007018502.1, 1073 aa)
- PurA, Adenylosuccinate synthase (COG0104; EC 6.3.4.4): HF888_RS14605 (WP_007018336.1, 432 aa)
- GuaB, IMP dehydrogenase/GMP reductase (COG0516; EC 1.1.1.205): HF888_RS03195 (WP_007018888.1, 489 aa)
- GuaA1, GMP synthase, glutamine amidotransferase domain (COG0518; EC 6.3.5.2): HF888_RS02865 (WP_007016504.1, 237 aa), HF888_RS03200 (WP_007018887.1, 524 aa)
- GuaA2, GMP synthase, PP-ATPase domain/subunit (COG0519; EC 6.3.5.2): HF888_RS03200 (WP_007018887.1, 524 aa)
Not found in this genome: PurS (COG1828), PurP (COG1759), PurO (COG3363)
